Purine metabolism - Rickettsia asembonensis
KEGG pathway rase00230
Organism: Rickettsia asembonensis (Prokaryotes > Bacteria > Alphaproteobacteria > Rickettsia)
Derived from the reference map by orthology, which does not show that the pathway is active here.
Only part of this genome's gene assignments is listed here.
Class: Metabolism > Nucleotide metabolism

Reactions
* GMP <=> GDP. ATP + GMP <=> ADP + GDP (R00332, EC 2.7.4.8). Catalysed by guanylate kinase: PG979_000325.
* dGMP <=> dGDP. ATP + dGMP <=> ADP + dGDP (R02090, EC 2.7.4.8). Catalysed by guanylate kinase: PG979_000325.
* dZMP => dZDP. dZMP + ATP <=> dZDP + ADP (R12852, EC 2.7.4.8). Catalysed by guanylate kinase: PG979_000325.
